Pathway: Polyketide sugar unit biosynthesis - Tatumella sp. TA1
KEGG pathway tatu00523
Organism: Tatumella sp. TA1 (Prokaryotes > Bacteria > Enterobacteria > Tatumella)
The steps and any description are KEGG's general ones. This genome's genes are matched to them by orthology.
Only part of this genome's gene assignments is listed here.
Class: Metabolism > Metabolism of terpenoids and polyketides

dTDP-L-Rha biosynthesis, Glc-1P => dTDP-L-Rha (module M00793, complete in this genome)
(1) D-Glucose 1-phosphate => dTDP-glucose. dTTP + D-Glucose 1-phosphate <=> Diphosphate + dTDP-glucose (R02328, EC 2.7.7.24). Catalysed by glucose-1-phosphate thymidylyltransferase: rfbA (EFZ10_12185), rfbA (EFZ10_12265).
(2) dTDP-glucose => dTDP-4-oxo-6-deoxy-D-glucose. dTDP-glucose <=> dTDP-4-oxo-6-deoxy-D-glucose + H2O (R06513, EC 4.2.1.46). Catalysed by dTDP-glucose 4,6-dehydratase: rfbB (EFZ10_12190).
(3) dTDP-4-oxo-6-deoxy-D-glucose <=> dTDP-4-dehydro-beta-L-rhamnose (R06514, EC 5.1.3.13). Catalysed by dTDP-4-dehydrorhamnose 3,5-epimerase: rfbC (EFZ10_12260).
(4) dTDP-4-dehydro-beta-L-rhamnose => dTDP-L-rhamnose. dTDP-L-rhamnose + NADP+ <=> dTDP-4-dehydro-beta-L-rhamnose + NADPH + H+ (R02777, EC 1.1.1.133). Catalysed by dTDP-4-dehydrorhamnose reductase: rfbD (EFZ10_12225).

Modules complete in this genome
dTDP-L-Rha biosynthesis, Glc-1P => dTDP-L-Rha (M00793)
